Organism: Zostera marina
Source: MapMan bin assignment (PLAZA 5.0)

Genes assigned to this bin (2):
- Zosma04g07020
- Zosma04g06980

MapMan bin: RNA processing > organelle machinery > pre-mRNA splicing > plastidial RNA splicing > group-II intron splicing > cPTH splicing factor
Identifier: 16.11.4.1.1.10
Parent bin: RNA processing > organelle machinery > pre-mRNA splicing > plastidial RNA splicing > group-II intron splicing
